A KEGG organism pathway
Organism: Malaciobacter marinus (Prokaryotes > Bacteria > Campylobacterota > Malaciobacter)
Derived from the reference map by orthology, which does not show that the pathway is active here.

## Genes
- recJ (AMRN_2743): single-stranded DNA-specific exonuclease [K07462; EC 3.1.-.-]
- ssb (AMRN_2486): single-stranded DNA binding protein [K03111]
- recR (AMRN_1303): recombination protein [K06187]
- recA (AMRN_2673): recombinase [K03553]
- ruvA (AMRN_0915): RuvABC resolvasome, subunit RuvA [K03550]
- ruvB (AMRN_2222): RuvABC resolvasome, subunit RuvB [K03551; EC 5.6.2.4]
- ruvC (AMRN_2827): RuvABC resolvasome, subunit RuvC [K01159; EC 3.1.21.10]
- AMRN_1629: helicase, RecD/TraA family (non-RecBCD) [K03581; EC 3.1.11.5]
- dnaE (AMRN_2749): DNA polymerase III, alpha subunit [K02337; EC 2.7.7.7]
- dnaN (AMRN_0002): DNA polymerase III, beta subunit [K02338; EC 2.7.7.7]
- dnaX (AMRN_2428): DNA polymerase III, gamma and tau subunits [K02343; EC 2.7.7.7]
- holA (AMRN_2488): DNA polymerase III, delta subunit [K02340; EC 2.7.7.7]
- holB (AMRN_1381): DNA polymerase III, delta prime subunit [K02341; EC 2.7.7.7]
- dnaQ1 (AMRN_0628): DNA polymerase III, epsilon subunit [K02342; EC 2.7.7.7]
- dnaQ2 (AMRN_0632): DNA polymerase III, epsilon subunit [K02342; EC 2.7.7.7]
- dnaQ3 (AMRN_1836): DNA polymerase III, epsilon subunit [K02342; EC 2.7.7.7]
- AMRN_1946: DEDDh 3'-5' exonuclease domain family protein [K02342; EC 2.7.7.7]
- priA (AMRN_1118): primosomal protein N' [K04066; EC 5.6.2.4]

The pathway described above: Homologous recombination - Malaciobacter marinus
KEGG pathway amar03440
Class: Genetic Information Processing > Replication and repair
